Pentose and glucuronate interconversion in Flavobacterium beibuense

Class: Carbohydrate metabolism. Proteins placed by automatic annotation (unreviewed entries).

Member: glucuronate isomerase (EC 5.3.1.12). Genes: uxaC (NU09_0605, A0A444WGH5)
  D-glucuronate = D-fructuronate [RHEA:13049]
  aldehydo-D-galacturonate = keto-D-tagaturonate [RHEA:27702]
Member: mannonate dehydratase (EC 4.2.1.8). Genes: uxuA (NU09_0606, A0A444WGU4)
  D-mannonate = 2-dehydro-3-deoxy-D-gluconate + H2O [RHEA:20097]
